One subsystem of EMBL GEMs Elizabethkingia anophelis NUHP1, a genome-scale metabolic model of Elizabethkingia anophelis NUHP1: 51 reactions and 23 genes.
The model file names no subsystems; reactions are grouped by the subsystem or pathway that their identifiers have in BiGG, VMH, KEGG or MetaCyc, so a group may be only a fragment of its pathway.

- Acetaldehyde [extracellular space] <=> Acetaldehyde [cytosol]. Acetaldehyde reversible transport, spontaneous (no gene).
- 2-Oxoglutarate [extracellular space] + H+ [extracellular space] <=> 2-Oxoglutarate [cytosol] + H+ [cytosol]. 2 oxoglutarate reversible transport via symport, encoded by WP_009087594.1.
- L-Alanine [extracellular space] + H+ [extracellular space] <=> L-Alanine [cytosol] + H+ [cytosol]. L alanine reversible transport via proton symport, encoded by WP_024564747.1.
- L-Arginine [extracellular space] + H+ [extracellular space] => L-Arginine [cytosol] + H+ [cytosol]. L arganine reversible transport via proton symport, encoded by WP_009090619.1.
- L-Arginine [extracellular space] <=> L-Arginine [cytosol]. ARGtiDF, encoded by WP_009090619.1.
- L-Aspartate [extracellular space] + 2 H+ [extracellular space] => L-Aspartate [cytosol] + 2 H+ [cytosol]. Aspartate transport via proton symport (2 H), encoded by WP_009087882.1.
- Benzoate [extracellular space] <=> Benzoate [cytosol]. Benzoate transport (diffusion), spontaneous (no gene).
- Choline [extracellular space] + H+ [extracellular space] <=> Choline [cytosol] + H+ [cytosol]. Choline transport via proton symport, encoded by WP_024565867.1.
- CO2 [extracellular space] <=> CO2 [cytosol]. CO2 transporter via diffusion, spontaneous (no gene).
- Deoxyadenosine [extracellular space] + H+ [extracellular space] => Deoxyadenosine [cytosol] + H+ [cytosol]. Deoxyadenosine transport in via proton symport, encoded by WP_024564199.1.
- Deoxycytidine [extracellular space] + H+ [extracellular space] => Deoxycytidine [cytosol] + H+ [cytosol]. Deoxycytidine transport in via proton symport, encoded by WP_024564199.1.
- Deoxyguanosine [extracellular space] + H+ [extracellular space] => Deoxyguanosine [cytosol] + H+ [cytosol]. Deoxyguanosine transport in via proton symport, encoded by WP_024564199.1.
- Deoxyinosine [extracellular space] + H+ [extracellular space] => Deoxyinosine [cytosol] + H+ [cytosol]. Deoxyinosine transport in via proton symport, encoded by WP_024564199.1.
- H+ [extracellular space] + D-Lactate [extracellular space] <=> H+ [cytosol] + D-Lactate [cytosol]. D lactate transport via proton symport, no gene assigned.
- ATP [cytosol] + H2O [cytosol] + Deoxyribose [extracellular space] => ADP [cytosol] + H+ [cytosol] + Phosphate [cytosol] + Deoxyribose [cytosol]. Deoxyribose transport via ABC system, no gene assigned.
- Deoxyuridine [extracellular space] + H+ [extracellular space] => Deoxyuridine [cytosol] + H+ [cytosol]. Deoxyuridine transport in via proton symport, encoded by WP_024564199.1.
- Ethanolamine [extracellular space] <=> Ethanolamine [cytosol]. Ethanolamine transport via diffusion  extracellular, no gene assigned.
- L-Fucose [extracellular space] + H+ [extracellular space] <=> L-Fucose [cytosol] + H+ [cytosol]. L-fucose transport via proton symport, encoded by WP_024565660.1.
- Fumarate [extracellular space] + 2 H+ [extracellular space] => Fumarate [cytosol] + 2 H+ [cytosol]. Fumarate transport via proton symport (2 H), encoded by WP_009087882.1.
- D-Glucose [extracellular space] + H+ [extracellular space] => D-Glucose [cytosol] + H+ [cytosol]. D-glucose transport in via proton symport, encoded by WP_009089022.1.
- D-Glyceraldehyde [extracellular space] <=> D-Glyceraldehyde [cytosol]. Glyceraldehyde facilitated diffusion, encoded by WP_021347733.1.
- Glycolate [extracellular space] + H+ [extracellular space] <=> Glycolate [cytosol] + H+ [cytosol]. Glycolate transport via proton symport, reversible, no gene assigned.
- Glycerol [cytosol] <=> Glycerol [extracellular space]. Glycerol transport via channel, encoded by WP_021347733.1.
- Guanosine [extracellular space] + H+ [extracellular space] => Guanosine [cytosol] + H+ [cytosol]. Guanosine transport in via proton symport, encoded by WP_024564199.1.
- Reduced glutathione [extracellular space] => Reduced glutathione [cytosol]. Glutathione transport, no gene assigned.
- H2O [extracellular space] <=> H2O [cytosol]. H2O transport via diffusion, encoded by WP_009087912.1 (can also be spontaneous).
- Hydrogen sulfide [extracellular space] <=> Hydrogen sulfide [cytosol]. H2St, spontaneous (no gene).
- H+ [extracellular space] + L-Idonate [extracellular space] <=> H+ [cytosol] + L-Idonate [cytosol]. L-idonate transport via proton symport, reversible (EC 3.6.3), encoded by WP_024565294.1.
- H+ [extracellular space] + Potassium [extracellular space] => H+ [cytosol] + Potassium [cytosol]. Potassium reversible transport  via proton symport, encoded by WP_009085822.1 or WP_024566236.1.
- H+ [extracellular space] + Lactose [extracellular space] <=> H+ [cytosol] + Lactose [cytosol]. Lactose transport via proton symport, no gene assigned.
- H+ [extracellular space] + L-Lactate [extracellular space] <=> H+ [cytosol] + L-Lactate [cytosol]. L lactate reversible transport via proton symport, no gene assigned.
- L-Lysine [extracellular space] <=> L-Lysine [cytosol]. LYStiDF, encoded by WP_009090619.1.
- 2 H+ [extracellular space] + L-Malate [extracellular space] => 2 H+ [cytosol] + L-Malate [cytosol]. Malate transport via proton symport (2 H), encoded by WP_009087882.1.
- Sodium [cytosol] + H+ [extracellular space] => H+ [cytosol] + Sodium [extracellular space]. Sodium proton antiporter  HNA is 11, encoded by WP_009086680.1 or WP_021347716.1 or WP_024565717.1.
- Ammonium [extracellular space] <=> Ammonium [cytosol]. Ammonia reversible transport, encoded by WP_024565526.1 (can also be spontaneous).
- NMN [extracellular space] => NMN [cytosol]. NMN permease, encoded by WP_024565714.1.
- Nitric oxide [extracellular space] <=> Nitric oxide [cytosol]. NO transport (diffusion), no gene assigned.
- O2 [extracellular space] <=> O2 [cytosol]. O2 transport  diffusion, spontaneous (no gene).
- H+ [extracellular space] + Phosphate [extracellular space] <=> H+ [cytosol] + Phosphate [cytosol]. Phosphate reversible transport via symport, encoded by WP_009085059.1.
- H+ [extracellular space] + L-Proline [extracellular space] <=> H+ [cytosol] + L-Proline [cytosol]. L proline reversible transport via proton symport, encoded by WP_024565203.1.
- Sodium [extracellular space] + L-Proline [extracellular space] => Sodium [cytosol] + L-Proline [cytosol]. Na+/Proline-L symporter, encoded by WP_024565203.1 or WP_024565256.1.
- Pyridoxine [extracellular space] <=> Pyridoxine [cytosol]. Pyridoxine transport via diffusion, no gene assigned.
- Spermidine [cytosol] + H+ [extracellular space] => H+ [cytosol] + Spermidine [extracellular space]. Spermidine transport out via proton antiport, encoded by WP_009088685.1.
- 2 H+ [extracellular space] + Succinate [extracellular space] => 2 H+ [cytosol] + Succinate [cytosol]. Succinate transport via proton symport (2 H), encoded by WP_009087882.1.
- H+ [extracellular space] + Succinate [extracellular space] <=> H+ [cytosol] + Succinate [cytosol]. Succinate transport via proton symport, encoded by WP_009087594.1 or WP_009087882.1.
- H+ [extracellular space] + Thiamin [extracellular space] => H+ [cytosol] + Thiamin [cytosol]. Thiamine transport in via proton symport, no gene assigned.
- Urea [extracellular space] <=> Urea [cytosol]. Urea transport via facilitate diffusion, encoded by WP_021347733.1.
- H+ [extracellular space] + Uridine [extracellular space] => H+ [cytosol] + Uridine [cytosol]. Uridine transport in via proton symport, encoded by WP_024564199.1.
- H+ [extracellular space] + Xanthosine [extracellular space] <=> H+ [cytosol] + Xanthosine [cytosol]. Xanthosine transport in via proton symport, encoded by WP_024564199.1.
- Ornithine [extracellular space] <=> Ornithine [cytosol]. Ornithine transport via diffusion, encoded by WP_009090619.1.
- Ornithine [cytosol] + Putrescine [extracellular space] <=> Putrescine [cytosol] + Ornithine [extracellular space]. Putrescine/ornithine antiporter, encoded by WP_024564258.1.

Subsystem: Transport, extracellular